Protein lipoylation via endogenous pathway in Furculomyces boomerangus

Class: Protein modification. Proteins placed by automatic annotation (unreviewed entries).

Sub-pathway: protein N(6)-(lipoyl)lysine from octanoyl-[acyl-carrier-protein]
Step 2 of 2: lipoyl synthase (EC 2.8.1.8). Genes: BB559_004126 (A0A2T9YGL8)
  [[Fe-S] cluster scaffold protein carrying a second [4Fe-4S](2+) cluster] + N(6)-octanoyl-L-lysyl-[protein] + 2 oxidized [2Fe-2S]-[ferredoxin] + 2 S-adenosyl-L-methionine + 4 H(+) = [[Fe-S] cluster scaffold protein] + N(6)-[(R)-dihydrolipoyl]-L-lysyl-[protein] + 4 Fe(3+) + 2 hydrogen sulfide + 2 5'-deoxyadenosine + 2 L-methionine + 2 reduced [2Fe-2S]-[ferredoxin] [RHEA:16585]

Not placed at a step:
Other members. Genes: BB559_004467 (A0A2T9YEH8)
